Lipopolysaccharide biosynthesis in Mannheimia granulomatis

Class: Bacterial outer membrane biogenesis. Proteins placed by automatic annotation (unreviewed entries).

Member: 3-deoxy-8-phosphooctulonate synthase (EC 2.5.1.55). Genes: kdsA (AK33_04595, A0A011NDN3)
  D-arabinose 5-phosphate + phosphoenolpyruvate + H2O = 3-deoxy-alpha-D-manno-2-octulosonate-8-phosphate + phosphate [RHEA:14053]
Member: Kdo2-lipid IVA acyltransferase (EC 2.3.1.241). Genes: lpxL (AK33_09630, A0A011MGA5)
  an alpha-Kdo-(2->4)-alpha-Kdo-(2->6)-lipid IVA + a fatty acyl-[ACP] = an alpha-Kdo-(2->4)-alpha-Kdo-(2->6)-(acyl)-lipid IVA + holo-[ACP] [RHEA:69396]
Member: acyl-Kdo2-lipid IVA acyltransferase (EC 2.3.1.243). Genes: lpxM (AK33_04860, A0A011LZA3)
  an alpha-Kdo-(2->4)-alpha-Kdo-(2->6)-(acyl)-lipid IVA + a fatty acyl-[ACP] = an alpha-Kdo-(2->4)-alpha-Kdo-(2->6)-lipid A + holo-[ACP] [RHEA:69400]
